Organism: Bradyrhizobium forestalis. Proteins placed by automatic annotation (unreviewed entries).

Sub-pathway: L-ectoine from L-aspartate 4-semialdehyde
Step 1 of 3: diaminobutyrate--2-oxoglutarate transaminase (EC 2.6.1.76). Genes: ectB (CVM73_38565, A0A2M8QWT7)
  L-2,4-diaminobutanoate + 2-oxoglutarate = L-aspartate 4-semialdehyde + L-glutamate [RHEA:11160]
Step 3 of 3: ectoine synthase (EC 4.2.1.108). Genes: ectC (CVM73_19450, A0A2M8R750)
  (2S)-4-acetamido-2-aminobutanoate = L-ectoine + H2O [RHEA:17281]

Pathway: ectoine biosynthesis (amine and polyamine biosynthesis) in Bradyrhizobium forestalis.
